Selenocompound metabolism - Streptococcus pyogenes MGAS5005 (serotype M1)
KEGG pathway spz00450
Organism: Streptococcus pyogenes MGAS5005 (serotype M1) (Prokaryotes > Bacteria > Bacilli > Streptococcus)
Projected from a reference pathway through KEGG orthologs, so not all of it need apply to this organism.
Class: Metabolism > Metabolism of other amino acids

Reactions
- L-Selenocysteine => L-Alanine + Hydrogen selenide. L-Selenocysteine + Reduced acceptor <=> Hydrogen selenide + L-Alanine + Acceptor (R03599, EC 4.4.1.16). Catalysed by cysteine desulfurase / selenocysteine lyase: nifS3 (M5005_Spy0244).
- L-Selenocystathionine => Selenohomocysteine. L-Selenocystathionine + H2O <=> Selenohomocysteine + Ammonia + Pyruvate (R04941, EC 4.4.1.13). Catalysed by cysteine-S-conjugate beta-lyase: metB (M5005_Spy0146).
- L-Selenomethionine => Selenomethionyl-tRNA(Met). ATP + L-Selenomethionine + tRNA(Met) <=> AMP + Diphosphate + Selenomethionyl-tRNA(Met) (R04773, EC 6.1.1.10). Catalysed by methionyl-tRNA synthetase: metS (M5005_Spy0345).
- Selenite => Hydrogen selenide. Hydrogen selenide + 3 NADP+ + 3 H2O <=> Selenite + 3 NADPH + 5 H+ (R03596, EC 1.8.1.9). Catalysed by thioredoxin reductase (NADPH): M5005_Spy1360.
- Methylselenic acid => Methaneselenol. 2 NADPH + 2 H+ + Methylselenic acid <=> 2 NADP+ + 2 H2O + Methaneselenol (R09372, EC 1.8.1.9). Catalysed by thioredoxin reductase (NADPH): M5005_Spy1360.

Compounds on the reference map, across all species
Protein; L-Alanine; Hydrogen selenide; Dimethyl selenide; Selenophosphoric acid; L-Selenomethionine; Selenomethionyl-tRNA(Met); Selenite; Adenylyl selenate; L-Selenocysteine; Se-Methyl-L-selenocysteine; Se-Methylselenomethionine; gamma-Glutamyl-Se-methylselenocysteine; Selenate; Selenohomocysteine; L-Selenocystathionine; Methaneselenol; L-Seryl-tRNA(Sec); L-Selenocysteinyl-tRNA(Sec); O-Phosphoseryl-tRNA(Sec); Selenodiglutathione; Glutathioselenol; Trimethylselenonium; 1-Methylseleno-N-acetyl-D-galactosamine; Methylselenic acid; Methylselenopyruvate; Methylselenocysteine Se-oxide
